Organism: Psychrobacillus soli. Proteins placed by automatic annotation (unreviewed entries).

Member: purine-nucleoside phosphorylase (EC 2.4.2.1). Genes: FG383_06020 (A0A544TGE2)
  a purine 2'-deoxy-D-ribonucleoside + phosphate = a purine nucleobase + 2-deoxy-alpha-D-ribose 1-phosphate [RHEA:36431]

Pathway: purine nucleoside salvage (purine metabolism) in Psychrobacillus soli.
